Pathway: Pentose phosphate pathway - Corynebacterium zhongnanshanii
KEGG pathway czo00030
Organism: Corynebacterium zhongnanshanii (Prokaryotes > Bacteria > Actinomycetota > Corynebacterium)
The steps and any description are KEGG's general ones. This genome's genes are matched to them by orthology.
Class: Metabolism > Carbohydrate metabolism

[Pentose phosphate pathway (Pentose phosphate cycle) (module M00004, complete in this genome)]
(1) beta-D-Glucose 6-phosphate => D-Glucono-1,5-lactone 6-phosphate. beta-D-Glucose 6-phosphate + NADP+ <=> D-Glucono-1,5-lactone 6-phosphate + NADPH + H+ (R02736, EC 1.1.1.363, 1.1.1.49). Catalysed by glucose-6-phosphate 1-dehydrogenase: IAU67_04520. Alternatively: beta-D-Glucose 6-phosphate + NAD+ <=> D-Glucono-1,5-lactone 6-phosphate + NADH + H+ (R10907, EC 1.1.1.363). Catalysed by glucose-6-phosphate 1-dehydrogenase: IAU67_04520.
(2) D-Glucono-1,5-lactone 6-phosphate => 6-Phospho-D-gluconate. D-Glucono-1,5-lactone 6-phosphate + H2O <=> 6-Phospho-D-gluconate (R02035, EC 3.1.1.31). Catalysed by 6-phosphogluconolactonase: pgl (IAU67_04530).
(3) 6-Phospho-D-gluconate => D-Ribulose 5-phosphate. 6-Phospho-D-gluconate + NADP+ <=> D-Ribulose 5-phosphate + CO2 + NADPH + H+ (R01528, EC 1.1.1.44). Catalysed by 6-phosphogluconate dehydrogenase: gndA (IAU67_04125). Alternatively: 6-Phospho-D-gluconate + NAD+ <=> D-Ribulose 5-phosphate + CO2 + NADH + H+ (R10221, EC 1.1.1.343). Catalysed by 6-phosphogluconate dehydrogenase: gndA.
(4) D-Ribulose 5-phosphate <=> D-Xylulose 5-phosphate (R01529, EC 5.1.3.1). Catalysed by ribulose-phosphate 3-epimerase: rpe (IAU67_04600).
(5) From the product of step 3: D-Ribulose 5-phosphate <=> D-Ribose 5-phosphate. D-Ribose 5-phosphate <=> D-Ribulose 5-phosphate (R01056, EC 5.3.1.6). Catalysed by ribose 5-phosphate isomerase B: IAU67_02585.
(6) D-Ribose 5-phosphate + D-Xylulose 5-phosphate <=> Sedoheptulose 7-phosphate + D-Glyceraldehyde 3-phosphate. Sedoheptulose 7-phosphate + D-Glyceraldehyde 3-phosphate <=> D-Ribose 5-phosphate + D-Xylulose 5-phosphate (R01641, EC 2.2.1.1). Catalysed by transketolase: IAU67_04510.
(7) Sedoheptulose 7-phosphate + D-Glyceraldehyde 3-phosphate <=> D-Erythrose 4-phosphate + D-Fructose 6-phosphate (R08575, EC 2.2.1.2). Catalysed by transaldolase: tal (IAU67_04515).
(8) D-Erythrose 4-phosphate + D-Xylulose 5-phosphate <=> D-Fructose 6-phosphate + D-Glyceraldehyde 3-phosphate. D-Fructose 6-phosphate + D-Glyceraldehyde 3-phosphate <=> D-Erythrose 4-phosphate + D-Xylulose 5-phosphate (R01067, EC 2.2.1.1). Catalysed by transketolase: IAU67_04510.
(9) D-Fructose 6-phosphate <=> alpha-D-Glucose 6-phosphate. alpha-D-Glucose 6-phosphate <=> D-Fructose 6-phosphate (R13199, EC 5.3.1.9). Catalysed by glucose-6-phosphate isomerase: pgi (IAU67_02220).
(10) alpha-D-Glucose 6-phosphate <=> beta-D-Glucose 6-phosphate (R02739, EC 5.3.1.9). Catalysed by glucose-6-phosphate isomerase: pgi.

[Formaldehyde assimilation, ribulose monophosphate pathway (module M00345, partly present)]
(1) D-Ribulose 5-phosphate + Formaldehyde <=> D-arabino-Hex-3-ulose 6-phosphate. Reaction R05338. No gene is listed for this step.
(2) D-arabino-Hex-3-ulose 6-phosphate <=> D-Fructose 6-phosphate. Reaction R05339. No gene is listed for this step.
(3) D-Fructose 6-phosphate => D-Fructose 1,6-bisphosphate. ATP + D-Fructose 6-phosphate <=> ADP + D-Fructose 1,6-bisphosphate (R00756, EC 2.7.1.11). Catalysed by ATP-dependent phosphofructokinase / diphosphate-dependent phosphofructokinase: IAU67_05905.
(4) D-Fructose 1,6-bisphosphate <=> D-Glyceraldehyde 3-phosphate. D-Fructose 1,6-bisphosphate <=> Glycerone phosphate + D-Glyceraldehyde 3-phosphate (R01068, EC 4.1.2.13). Catalysed by fructose-bisphosphate aldolase, class II: fbaA (IAU67_01170).

[Further reactions]
D-Ribose 5-phosphate <=> 5-Phospho-alpha-D-ribose 1-diphosphate. ATP + D-Ribose 5-phosphate <=> AMP + 5-Phospho-alpha-D-ribose 1-diphosphate (R01049, EC 2.7.6.1). Catalysed by ribose-phosphate pyrophosphokinase: IAU67_06745.
D-Fructose 6-phosphate <=> D-Fructose 1,6-bisphosphate. Diphosphate + D-Fructose 6-phosphate <=> Orthophosphate + D-Fructose 1,6-bisphosphate (R00764, EC 2.7.1.90). Catalysed by ATP-dependent phosphofructokinase / diphosphate-dependent phosphofructokinase: IAU67_05905.
D-Fructose 1,6-bisphosphate => D-Fructose 6-phosphate. D-Fructose 1,6-bisphosphate + H2O <=> D-Fructose 6-phosphate + Orthophosphate (R00762, EC 3.1.3.11). Catalysed by fructose-1,6-bisphosphatase II: glpX (IAU67_06500).
alpha-D-Glucose 6-phosphate <=> beta-D-Fructose 6-phosphate (R02740, EC 5.3.1.9). Catalysed by glucose-6-phosphate isomerase: pgi.
D-Ribose <=> D-Ribose 5-phosphate. ATP + D-Ribose <=> ADP + D-Ribose 5-phosphate (R01051, EC 2.7.1.15). Catalysed by ribokinase: IAU67_09745.
2-Deoxy-D-ribose 5-phosphate <=> D-Glyceraldehyde 3-phosphate. 2-Deoxy-D-ribose 5-phosphate <=> D-Glyceraldehyde 3-phosphate + Acetaldehyde (R01066, EC 4.1.2.4). Catalysed by deoxyribose-phosphate aldolase: IAU67_08990.
Deoxyribose <=> 2-Deoxy-D-ribose 5-phosphate. 2-Deoxy-D-ribose 5-phosphate + ADP <=> Deoxyribose + ATP (R02750, EC 2.7.1.15). Catalysed by ribokinase: IAU67_09745.

[Modules complete in this genome]
Pentose phosphate pathway (Pentose phosphate cycle) (M00004)
PRPP biosynthesis, ribose-5P => PRPP (M00005)
Pentose phosphate pathway, oxidative phase, glucose-6P => ribulose-5P (M00006)
Pentose phosphate pathway, non-oxidative phase, fructose-6P => ribose-5P (M00007)
